Pathway: Butanoate metabolism - Phodopus roborovskii (desert hamster)
KEGG pathway prob00650
Organism: Phodopus roborovskii (desert hamster) (Eukaryotes > Animals > Mammals > Rodents)
Projected from a reference pathway through KEGG orthologs, so not all of it need apply to this organism.
Class: Metabolism > Carbohydrate metabolism

GABA (gamma-Aminobutyrate) shunt (module M00027, complete in this genome):
Step 1: L-Glutamate => 4-Aminobutanoate. L-Glutamate <=> 4-Aminobutanoate + CO2 (R00261, EC 4.1.1.15). Catalysed by glutamate decarboxylase: Gad1 (127222435), Gad2 (127237440).
Step 2: 4-Aminobutanoate <=> Succinate semialdehyde. 4-Aminobutanoate + 2-Oxoglutarate <=> Succinate semialdehyde + L-Glutamate (R01648, EC 2.6.1.19). Catalysed by 4-aminobutyrate aminotransferase / (S)-3-amino-2-methylpropionate transaminase: Abat (127219650).
Step 3: Succinate semialdehyde => Succinate. Succinate semialdehyde + NAD+ + H2O <=> Succinate + NADH + H+ (R00713, EC 1.2.1.24). Catalysed by succinate-semialdehyde dehydrogenase: Aldh5a1 (127229385).

Ketone body biosynthesis, acetyl-CoA => acetoacetate/3-hydroxybutyrate/acetone (module M00088, partly present):
Step 1: Acetyl-CoA <=> Acetoacetyl-CoA. 2 Acetyl-CoA <=> CoA + Acetoacetyl-CoA (R00238, EC 2.3.1.9). Catalysed by acetyl-CoA C-acetyltransferase: Acat1 (127231748), 127237731, 127237732.
Step 2: Acetoacetyl-CoA + Acetyl-CoA => (S)-3-Hydroxy-3-methylglutaryl-CoA. (S)-3-Hydroxy-3-methylglutaryl-CoA + CoA <=> Acetyl-CoA + H2O + Acetoacetyl-CoA (R01978, EC 2.3.3.10). Catalysed by hydroxymethylglutaryl-CoA synthase: Hmgcs1 (127221181), Hmgcs2 (127232732).
Step 3: (S)-3-Hydroxy-3-methylglutaryl-CoA => Acetoacetate + Acetyl-CoA. (S)-3-Hydroxy-3-methylglutaryl-CoA <=> Acetyl-CoA + Acetoacetate (R01360, EC 4.1.3.4). Catalysed by hydroxymethylglutaryl-CoA lyase: Hmgcl (127213283), Hmgcll1 (127231990).
Step 4: Acetoacetate <=> (R)-3-Hydroxybutanoate. (R)-3-Hydroxybutanoate + NAD+ <=> Acetoacetate + NADH + H+ (R01361, EC 1.1.1.30). Catalysed by 3-hydroxybutyrate dehydrogenase: 127226709, Bdh1 (127227058).
Step 5: From the product of step 3: Acetoacetate => Acetone. Reaction R01366. No gene is listed for this step.

Further reactions:
  Acetoacetate <=> Acetoacetyl-CoA. Succinyl-CoA + Acetoacetate <=> Succinate + Acetoacetyl-CoA (R00410, EC 2.8.3.5). Catalysed by 3-oxoacid CoA-transferase: Oxct1 (127220603), 127225305, 127225313.
  Acetoacetate => Acetoacetyl-CoA. ATP + Acetoacetate + CoA <=> AMP + Diphosphate + Acetoacetyl-CoA (R01357, EC 6.2.1.16). Catalysed by acetoacetyl-CoA synthetase: Aacs (127236880).
  Butanoyl-CoA => Crotonoyl-CoA. Butanoyl-CoA + FAD <=> FADH2 + Crotonoyl-CoA (R01175, EC 1.3.8.1). Catalysed by butyryl-CoA dehydrogenase: Acads (127215897).
  Butanoic acid => Butanoyl-CoA. ATP + Butanoic acid + CoA <=> AMP + Diphosphate + Butanoyl-CoA (R01176, EC 6.2.1.2). Catalysed by medium-chain acyl-CoA synthetase: Acsm5 (127228249), 127228250, Acsm4 (127228253), Acsm3 (127228255); medium-chain acyl-CoA ligase / lipoate-activating enzyme: Acsm1 (127228251).
  Crotonoyl-CoA <=> (S)-3-Hydroxybutanoyl-CoA. (S)-3-Hydroxybutanoyl-CoA <=> Crotonoyl-CoA + H2O (R03026, EC 4.2.1.17). Catalysed by enoyl-CoA hydratase: Echs1 (127228504); enoyl-CoA hydratase / 3-hydroxyacyl-CoA dehydrogenase / 3,2-trans-enoyl-CoA isomerase: Ehhadh (127226986); enoyl-CoA hydratase / long-chain 3-hydroxyacyl-CoA dehydrogenase: Hadha (127220059).
  (S)-3-Hydroxybutanoyl-CoA <=> Acetoacetyl-CoA. (S)-3-Hydroxybutanoyl-CoA + NAD+ <=> Acetoacetyl-CoA + NADH + H+ (R01975, EC 1.1.1.35). Catalysed by 3-hydroxyacyl-CoA dehydrogenase: 127217430, Hadh (127223027); enoyl-CoA hydratase / 3-hydroxyacyl-CoA dehydrogenase / 3,2-trans-enoyl-CoA isomerase: Ehhadh.
  2-Oxoglutarate => 2-Hydroxyglutarate. 2-Hydroxyglutarate + FAD <=> 2-Oxoglutarate + FADH2 (R03534, EC 1.1.99.2). Catalysed by 2-hydroxyglutarate dehydrogenase: L2hgdh (127230647).

Modules complete in this genome:
  GABA (gamma-Aminobutyrate) shunt (M00027)
